L-methionine biosynthesis via salvage pathway in Staphylococcus rostri

Class: Amino-acid biosynthesis. Proteins placed by automatic annotation (unreviewed entries).

Sub-pathway: S-methyl-5-thio-alpha-D-ribose 1-phosphate from S-methyl-5'-thioadenosine (hydrolase route)
Step 1 of 2: adenosylhomocysteine nucleosidase (EC 3.2.2.9); methylthioadenosine nucleosidase (EC 3.2.2.16). Genes: mtnN (CD122_03675, A0A2K3YU13)
  S-methyl-5'-thioadenosine + H2O = 5-(methylsulfanyl)-D-ribose + adenine [RHEA:13617]
  5'-deoxyadenosine + H2O = 5-deoxy-D-ribose + adenine [RHEA:29859]
  S-adenosyl-L-homocysteine + H2O = S-(5-deoxy-D-ribos-5-yl)-L-homocysteine + adenine [RHEA:17805]
